RNA biosynthesis > RNA polymerase II-dependent transcription > transcription elongation > PAF1C transcription initiation and elongation complex > component VIP4/LEO1
Trifolium pratense, MapMan bin assignment (PLAZA 5.0)

Identifier: 15.3.5.1.2
Parent bin: RNA biosynthesis > RNA polymerase II-dependent transcription > transcription elongation > PAF1C transcription initiation and elongation complex

Genes assigned to this bin (1):
- TPR.G11937
